Organism: Shewanella baltica OS155. Proteins placed by automatic annotation (unreviewed entries).

Sub-pathway: prephenate from chorismate
Step 1 of 1: chorismate mutase (EC 5.4.99.5); prephenate dehydrogenase (EC 1.3.1.12). Genes: Sbal_1215 (A3D1X0)
  chorismate = prephenate [RHEA:13897]
  prephenate + NAD(+) = 3-(4-hydroxyphenyl)pyruvate + CO2 + NADH [RHEA:13869]

Not placed at a step:
Other members. Genes: Sbal_3744 (A3D905)

Pathway: prephenate biosynthesis (metabolic intermediate biosynthesis) in Shewanella baltica OS155.
